Riboflavin biosynthesis in Streptomyces cadmiisoli

Class: Cofactor biosynthesis. Proteins placed by automatic annotation (unreviewed entries).

Sub-pathway: 2-hydroxy-3-oxobutyl phosphate from D-ribulose 5-phosphate
Step 1 of 1: 3,4-dihydroxy-2-butanone-4-phosphate synthase (EC 4.1.99.12). Genes: ribB (DN051_37030, A0A2Z4JCQ1)
  D-ribulose 5-phosphate = (2S)-2-hydroxy-3-oxobutyl phosphate + formate + H(+) [RHEA:18457]
Step 1 of 1: 3,4-dihydroxy-2-butanone-4-phosphate synthase (EC 4.1.99.12); GTP cyclohydrolase II (EC 3.5.4.25). Genes: ribBA (DN051_31450, A0A2Z4J614)
  D-ribulose 5-phosphate = (2S)-2-hydroxy-3-oxobutyl phosphate + formate + H(+) [RHEA:18457]
  GTP + 4 H2O = 2,5-diamino-6-hydroxy-4-(5-phosphoribosylamino)-pyrimidine + formate + 2 phosphate + 3 H(+) [RHEA:23704]

Sub-pathway: 5-amino-6-(D-ribitylamino)uracil from GTP
Step 1 of 4: GTP cyclohydrolase II (EC 3.5.4.25). Genes: ribA (DN051_09040, A0A2Z4IV61), ribA (DN051_20915, A0A2Z4J1F2)
  GTP + 4 H2O = 2,5-diamino-6-hydroxy-4-(5-phosphoribosylamino)-pyrimidine + formate + 2 phosphate + 3 H(+) [RHEA:23704]
Step 2 of 4: diaminohydroxyphosphoribosylaminopyrimidine deaminase (EC 3.5.4.26); 5-amino-6-(5-phosphoribosylamino)uracil reductase (EC 1.1.1.193). Genes: DN051_20905 (A0A2Z4JC37)
  2,5-diamino-6-hydroxy-4-(5-phosphoribosylamino)-pyrimidine + H2O + H(+) = 5-amino-6-(5-phospho-D-ribosylamino)uracil + NH4(+) [RHEA:21868]
  5-amino-6-(5-phospho-D-ribitylamino)uracil + NADP(+) = 5-amino-6-(5-phospho-D-ribosylamino)uracil + NADPH + H(+) [RHEA:17845]

Sub-pathway: riboflavin from 2-hydroxy-3-oxobutyl phosphate and 5-amino-6-(D-ribitylamino)uracil
Step 1 of 2: 6,7-dimethyl-8-ribityllumazine synthase (EC 2.5.1.78). Genes: ribH (DN051_31455, A0A2Z4J6M5)
  (2S)-2-hydroxy-3-oxobutyl phosphate + 5-amino-6-(D-ribitylamino)uracil = 6,7-dimethyl-8-(1-D-ribityl)lumazine + phosphate + 2 H2O + H(+) [RHEA:26152]
